A KEGG organism pathway
Organism: Comamonas squillarum (Prokaryotes > Bacteria > Betaproteobacteria > Comamonas)
Genes are placed on KEGG's reference pathway by orthology. The organism may not use every step.
Only part of this genome's gene assignments is listed here.

[Reaction sequence 1 (genes listed for only part of it)]
1) CO2 + D-Ribulose 1,5-bisphosphate => 3-Phospho-D-glycerate. Reaction R00024.
2) 3-Phospho-D-glycerate => 3-Phospho-D-glyceroyl phosphate. Reaction R01512.
3) 3-Phospho-D-glyceroyl phosphate => D-Glyceraldehyde 3-phosphate. D-Glyceraldehyde 3-phosphate + Orthophosphate + NAD+ <=> 3-Phospho-D-glyceroyl phosphate + NADH + H+ (R01061, EC 1.2.1.12). Catalysed by glyceraldehyde 3-phosphate dehydrogenase (phosphorylating): gap (N4T19_16960).
4) D-Glyceraldehyde 3-phosphate <=> Glycerone phosphate (R01015, EC 5.3.1.1). Catalysed by triosephosphate isomerase (TIM): tpiA (N4T19_08970).
5) D-Glyceraldehyde 3-phosphate + Glycerone phosphate => D-Fructose 1,6-bisphosphate. D-Fructose 1,6-bisphosphate <=> Glycerone phosphate + D-Glyceraldehyde 3-phosphate (R01068, EC 4.1.2.13). Catalysed by fructose-bisphosphate aldolase, class II: fba (N4T19_18305).
6) D-Fructose 1,6-bisphosphate => D-Fructose 6-phosphate. Reaction R00762.
7) D-Fructose 6-phosphate + D-Glyceraldehyde 3-phosphate <=> D-Erythrose 4-phosphate + D-Xylulose 5-phosphate (R01067, EC 2.2.1.1). Catalysed by transketolase: tkt (N4T19_16950).
8) D-Erythrose 4-phosphate + Glycerone phosphate => Sedoheptulose 1,7-bisphosphate. Sedoheptulose 1,7-bisphosphate <=> Glycerone phosphate + D-Erythrose 4-phosphate (R01829, EC 4.1.2.13). Catalysed by fructose-bisphosphate aldolase, class II: fba.
9) From the product of step 7: D-Erythrose 4-phosphate + D-Fructose 6-phosphate => Sedoheptulose 7-phosphate + D-Glyceraldehyde 3-phosphate. Sedoheptulose 7-phosphate + D-Glyceraldehyde 3-phosphate <=> D-Erythrose 4-phosphate + D-Fructose 6-phosphate (R08575, EC 2.2.1.2). Catalysed by transaldolase: tal (N4T19_20600).
10) From the product of step 8: Sedoheptulose 1,7-bisphosphate => Sedoheptulose 7-phosphate. Reaction R01845.
11) Sedoheptulose 7-phosphate + D-Glyceraldehyde 3-phosphate <=> D-Ribose 5-phosphate + D-Xylulose 5-phosphate (R01641, EC 2.2.1.1). Catalysed by transketolase: tkt.
12) D-Ribose 5-phosphate <=> D-Ribulose 5-phosphate (R01056, EC 5.3.1.6). Catalysed by ribose 5-phosphate isomerase A: rpiA (N4T19_04625).
13) From the product of step 11: D-Xylulose 5-phosphate => D-Ribulose 5-phosphate. D-Ribulose 5-phosphate <=> D-Xylulose 5-phosphate (R01529, EC 5.1.3.1). Catalysed by ribulose-phosphate 3-epimerase: rpe (N4T19_13630).
14) D-Ribulose 5-phosphate => D-Ribulose 1,5-bisphosphate. Reaction R01523.

[Reaction sequence 2 (genes listed for only part of it)]
1) Phosphoenolpyruvate => Oxaloacetate. Orthophosphate + Oxaloacetate <=> H2O + Phosphoenolpyruvate + CO2 (R00345, EC 4.1.1.31). Catalysed by phosphoenolpyruvate carboxylase: ppc (N4T19_08510).
2) Oxaloacetate => (S)-Malate. Reaction R00343.
3) (S)-Malate <=> Pyruvate + CO2. (S)-Malate + NADP+ <=> Pyruvate + CO2 + NADPH + H+ (R00216, EC 1.1.1.40). Catalysed by malate dehydrogenase (oxaloacetate-decarboxylating)(NADP+): N4T19_09675.
4) Pyruvate => Phosphoenolpyruvate. Reaction R00206.

The pathway described above: Carbon fixation in photosynthetic organisms - Comamonas squillarum
KEGG pathway csqu00710
Class: Metabolism > Energy metabolism
